# Caprolactam degradation - Hyperoodon ampullatus (northern bottlenose whale)
KEGG pathway hamp00930
Organism: Hyperoodon ampullatus (northern bottlenose whale)
The steps and any description are KEGG's general ones. This genome's genes are matched to them by orthology.
Only part of this genome's gene assignments is listed here.
Class: Metabolism > Xenobiotics biodegradation and metabolism

Reactions
  epsilon-Caprolactone => 6-Hydroxyhexanoic acid. epsilon-Caprolactone + H2O <=> 6-Hydroxyhexanoic acid (R03751, EC 3.1.1.17). Catalysed by gluconolactonase: RGN (307069392).
  6-Hydroxyhexanoic acid => Adipate semialdehyde. 6-Hydroxyhexanoic acid + NADP+ <=> Adipate semialdehyde + NADPH + H+ (R05231, EC 1.1.1.2). Catalysed by alcohol dehydrogenase (NADP+): AKR1A1 (307048928).
  5-Carboxy-2-pentenoyl-CoA => (3S)-3-Hydroxyadipyl-CoA. 5-Carboxy-2-pentenoyl-CoA + H2O <=> (3S)-3-Hydroxyadipyl-CoA (R06942, EC 4.2.1.17). Catalysed by enoyl-CoA hydratase: ECHS1 (307062521); enoyl-CoA hydratase / 3-hydroxyacyl-CoA dehydrogenase / 3,2-trans-enoyl-CoA isomerase: EHHADH (307053596); enoyl-CoA hydratase / long-chain 3-hydroxyacyl-CoA dehydrogenase: HADHA (307064524).
  (3S)-3-Hydroxyadipyl-CoA => 3-Oxoadipyl-CoA. (3S)-3-Hydroxyadipyl-CoA + NAD+ <=> 3-Oxoadipyl-CoA + NADH + H+ (R06941, EC 1.1.1.35). Catalysed by enoyl-CoA hydratase / 3-hydroxyacyl-CoA dehydrogenase / 3,2-trans-enoyl-CoA isomerase: EHHADH.
